# Chlamydia suis 111 Ry

Carbohydrate-active enzymes of this genome, by CAZy family (locus or protein name [GenBank protein]).
Taxonomy ID: 83559
Lineage: cellular organisms; Bacteria; Pseudomonadati; PVC group; Chlamydiota; Chlamydiia; Chlamydiales; Chlamydiaceae; Chlamydia/Chlamydophila group; Chlamydia
Glycoside Hydrolases (GH) in 4 proteins; GlycosylTransferases (GT) in 9 proteins; Carbohydrate Esterases (CE) in 1 proteins; Carbohydrate-Binding Modules (CBM) in 4 proteins

GH77
  INQ01_02980 [QYC90447.1]
GH171
  INQ01_01045 [QYC90947.1]
GT5
  INQ01_02100 (GlgA) [QYC91130.1]
GT19
  INQ01_04755 (LpxB) [QYC90758.1]
GT28
  INQ01_01920 (MurG) [QYC91094.1]
GT30
  INQ01_03650 (WaaA) [QYC90557.1]
GT35
  INQ01_03870 [QYC90593.1]
GT44
  INQ01_03405 [QYC90521.1]
  INQ01_03410 [QYC90522.1]
GT119
  INQ01_01915 (FtsW) [QYC91093.1]
  INQ01_01695 [QYC91060.1]
CE11
  INQ01_00670 [QYC90881.1]
CBM48+GH13
  INQ01_02480 (GlgB) [QYC90357.1]
  INQ01_02750 [QYC90405.1]
CBM50
  INQ01_01020 [QYC90943.1]
CBM50+CBM50
  INQ01_01910 [QYC91092.1]